Protein lipoylation via endogenous pathway in Caenorhabditis briggsae

Class: Protein modification. Proteins placed by automatic annotation (unreviewed entries).

Other members. Genes: lpl-1 (CBG21764, A8Y0J4)
